One subsystem of Gut microbiome atlas model msp_0988, a genome-scale metabolic model of unclassified Oscillibacter (metagenomic species pangenome msp_0988): 4 reactions.
The model file names no subsystems; reactions are grouped by the subsystem or pathway that their identifiers have in BiGG, VMH, KEGG or MetaCyc, so a group may be only a fragment of its pathway.

1. chorismate:L-glutamine aminotransferase, EC 2.6.1.85
   L-Glutamine + Chorismate → L-Glutamate + ADC  (cytosol)

2. Tetrahydrofolate:L-glutamate gamma-ligase (ADP-forming), EC 6.3.2.17
   ATP + L-Glutamate + Tetrahydrofolate → ADP + Phosphate + H+ + THF-L-glutamate  (cytosol)

3. 7,8-dihydropteroate:L-glutamate ligase (ADP-forming), EC 6.3.2.12, 6.3.2.17
   ATP + L-Glutamate + Dihydropteroate → ADP + Phosphate + H+ + Dihydrofolate  (cytosol)

4. 2-Amino-4-hydroxy-6-(erythro-1,2,3-trihydroxypropyl), EC 3.1.3.1
   3 H2O + 7,8-Dihydroneopterin 3'-triphosphate → 3 Phosphate + 3 H+ + Dihydroneopterin  (cytosol)

Subsystem: Folate biosynthesis